Pyridoxal 5'-phosphate biosynthesis in Catenulispora acidiphila DSM 44928

Class: Cofactor biosynthesis. Proteins placed by automatic annotation (unreviewed entries).

Member: pyridoxal 5'-phosphate synthase (glutamine hydrolyzing) (EC 4.3.3.6). Genes: pdxS (Caci_2349, C7QJP4)
  aldehydo-D-ribose 5-phosphate + D-glyceraldehyde 3-phosphate + L-glutamine = pyridoxal 5'-phosphate + L-glutamate + phosphate + 3 H2O + H(+) [RHEA:31507]
Member: pyridoxal 5'-phosphate synthase (glutamine hydrolyzing) (EC 4.3.3.6); glutaminase (EC 3.5.1.2). Genes: pdxT (Caci_2350, C7QJP5)
  aldehydo-D-ribose 5-phosphate + D-glyceraldehyde 3-phosphate + L-glutamine = pyridoxal 5'-phosphate + L-glutamate + phosphate + 3 H2O + H(+) [RHEA:31507]
  L-glutamine + H2O = L-glutamate + NH4(+) [RHEA:15889]
